FAD biosynthesis in Bradyrhizobium lablabi

Class: Cofactor biosynthesis. Proteins placed by automatic annotation (unreviewed entries).

Sub-pathway: FAD from FMN
Step 1 of 1: FAD synthase (EC 2.7.7.2); riboflavin kinase (EC 2.7.1.26). Genes: CQ14_36660 (A0A0R3MBC1), SAMN05444159_5277 (A0A1M6YNB8)
  FMN + ATP + H(+) = FAD + diphosphate [RHEA:17237]
  riboflavin + ATP = FMN + ADP + H(+) [RHEA:14357]
